L-glutamate degradation via mesaconate pathway in Natrinema longum

Class: Amino-acid degradation. Proteins placed by automatic annotation (unreviewed entries).

Sub-pathway: acetate and pyruvate from L-glutamate
Step 1 of 4: methylaspartate mutase (EC 5.4.99.1). Genes: glmS (J0X27_13465, A0A8A2U7T5), glmE (J0X27_02310, A0A8A2UAH2), glmS (J0X27_02315, A0A8A2UAR3)
  (2S,3S)-3-methyl-L-aspartate = L-glutamate [RHEA:12857]
Step 2 of 4: methylaspartate ammonia-lyase (EC 4.3.1.2). Genes: J0X27_02305 (A0A8A2UBZ8)
  (2S,3S)-3-methyl-L-aspartate = mesaconate + NH4(+) [RHEA:12829]
